Organism: Schistocephalus solidus. Proteins placed by automatic annotation (unreviewed entries).

Other members. Genes: SSLN_LOCUS16789 (A0A183TJZ1)

Pathway: tetrahydrofolate interconversion (one-carbon metabolism) in Schistocephalus solidus.
